# Lipoic acid metabolism - Etheostoma cragini (Arkansas darter)
KEGG pathway ecra00785
Organism: Etheostoma cragini (Arkansas darter) (Eukaryotes > Animals > Fishes > other Teleostei)
Derived from the reference map by orthology, which does not show that the pathway is active here.
Class: Metabolism > Metabolism of cofactors and vitamins

[Pyruvate oxidation, pyruvate => acetyl-CoA (module M00307, complete in this genome)]
(1) Pyruvate + Thiamin diphosphate => 2-(alpha-Hydroxyethyl)thiamine diphosphate. Pyruvate + Thiamin diphosphate <=> 2-(alpha-Hydroxyethyl)thiamine diphosphate + CO2 (R00014, EC 1.2.4.1). Catalysed by pyruvate dehydrogenase E1 component subunit alpha: 117937632, pdha1a (117955733); pyruvate dehydrogenase E1 component subunit beta: pdhb (117943074).
(2) 2-(alpha-Hydroxyethyl)thiamine diphosphate + Enzyme N6-(lipoyl)lysine <=> [Dihydrolipoyllysine-residue acetyltransferase] S-acetyldihydrolipoyllysine + Thiamin diphosphate (R03270, EC 1.2.4.1). Catalysed by pyruvate dehydrogenase E1 component subunit alpha: 117937632, pdha1a; pyruvate dehydrogenase E1 component subunit beta: pdhb.
(3) [Dihydrolipoyllysine-residue acetyltransferase] S-acetyldihydrolipoyllysine => Acetyl-CoA + Enzyme N6-(dihydrolipoyl)lysine. Acetyl-CoA + Enzyme N6-(dihydrolipoyl)lysine <=> CoA + [Dihydrolipoyllysine-residue acetyltransferase] S-acetyldihydrolipoyllysine (R02569, EC 2.3.1.12). Catalysed by pyruvate dehydrogenase E2 component (dihydrolipoyllysine-residue acetyltransferase): dlat (117956115).
Alternative to steps 1-3: Pyruvate => Acetyl-CoA. Pyruvate + CoA + NAD+ <=> Acetyl-CoA + CO2 + NADH + H+ (R00209, EC 1.2.1.104). Catalysed by pyruvate dehydrogenase E1 component subunit alpha: 117937632, pdha1a; pyruvate dehydrogenase E1 component subunit beta: pdhb; dihydrolipoyl dehydrogenase: 117948986; pyruvate dehydrogenase E2 component (dihydrolipoyllysine-residue acetyltransferase): dlat.
(4) Enzyme N6-(dihydrolipoyl)lysine <=> Enzyme N6-(lipoyl)lysine. Enzyme N6-(dihydrolipoyl)lysine + NAD+ <=> Enzyme N6-(lipoyl)lysine + NADH + H+ (R07618, EC 1.8.1.4). Catalysed by dihydrolipoyl dehydrogenase: 117948986.

[Glycine cleavage system (module M00621, complete in this genome)]
(1) Glycine + Lipoylprotein <=> [Protein]-S8-aminomethyldihydrolipoyllysine + CO2 (R03425, EC 1.4.4.2). Catalysed by glycine cleavage system P protein (glycine dehydrogenase): gldc (117944333).
(2) [Protein]-S8-aminomethyldihydrolipoyllysine + Tetrahydrofolate <=> Dihydrolipoylprotein + 5,10-Methylenetetrahydrofolate + Ammonia (R04125, EC 2.1.2.10). Catalysed by glycine cleavage system T protein (aminomethyltransferase): amt (117947733).
(3) Dihydrolipoylprotein <=> Lipoylprotein. Dihydrolipoylprotein + NAD+ <=> Lipoylprotein + NADH + H+ (R03815, EC 1.8.1.4). Catalysed by dihydrolipoyl dehydrogenase: 117948986.
(4) From the substrate of step 2: Glycine + Tetrahydrofolate => Ammonia + 5,10-Methylenetetrahydrofolate. Glycine + Tetrahydrofolate + NAD+ <=> 5,10-Methylenetetrahydrofolate + Ammonia + CO2 + NADH + H+ (R01221, EC 1.4.1.27). Catalysed by glycine cleavage system P protein (glycine dehydrogenase): gldc; dihydrolipoyl dehydrogenase: 117948986; glycine cleavage system T protein (aminomethyltransferase): amt; glycine cleavage system H protein: gcshb (117948645), 117949359.

[Lipoic acid biosynthesis, plants and bacteria, octanoyl-ACP => dihydrolipoyl-E2/H (module M00881, partly present)]
(1) Octanoyl-[acp] => [Lipoyl-carrier protein E2]-N6-octanoyl-L-lysine. Octanoyl-[acp] + Lipoyl-carrier protein E2 <=> [Lipoyl-carrier protein E2]-N6-octanoyl-L-lysine + Acyl-carrier protein (R12427, EC 2.3.1.181). Catalysed by lipoyltransferase 1: lipt1 (117939831).
(2) [Lipoyl-carrier protein E2]-N6-octanoyl-L-lysine => Enzyme N6-(dihydrolipoyl)lysine. [Lipoyl-carrier protein E2]-N6-octanoyl-L-lysine + [Fe-S] cluster scaffold protein carrying a [4Fe-4S]2+ cluster + 2 S-Adenosyl-L-methionine + 2 Reduced [2Fe-2S] ferredoxin + 8 H+ <=> Enzyme N6-(dihydrolipoyl)lysine + [Fe-S] cluster scaffold protein + 2 Hydrogen sulfide + 4 Fe2+ + 2 L-Methionine + 2 5'-Deoxyadenosine + 2 Oxidized [2Fe-2S] ferredoxin (R12423, EC 2.8.1.8). Catalysed by lipoyl synthase: lias (117936095).
(3) From the substrate of step 1: Octanoyl-[acp] => [Glycine cleavage system H]-N6-octanoyl-L-lysine. Reaction R12428. No gene is listed for this step.
(4) [Glycine cleavage system H]-N6-octanoyl-L-lysine => Dihydrolipoylprotein. [Glycine cleavage system H]-N6-octanoyl-L-lysine + [Fe-S] cluster scaffold protein carrying a [4Fe-4S]2+ cluster + 2 S-Adenosyl-L-methionine + 2 Reduced [2Fe-2S] ferredoxin + 8 H+ <=> Dihydrolipoylprotein + [Fe-S] cluster scaffold protein + 2 Hydrogen sulfide + 4 Fe2+ + 2 L-Methionine + 2 5'-Deoxyadenosine + 2 Oxidized [2Fe-2S] ferredoxin (R12424, EC 2.8.1.8). Catalysed by lipoyl synthase: lias.

[Further reactions]
Dihydrolipoylprotein => Enzyme N6-(dihydrolipoyl)lysine. Dihydrolipoylprotein + Lipoyl-carrier protein E2 <=> Glycine cleavage system H + Enzyme N6-(dihydrolipoyl)lysine (R12432, EC 2.3.1.204). Catalysed by lipoyltransferase 1: lipt1.
2-Oxoglutarate + Thiamin diphosphate => 3-Carboxy-1-hydroxypropyl-ThPP. 2-Oxoglutarate + Thiamin diphosphate <=> 3-Carboxy-1-hydroxypropyl-ThPP + CO2 (R00621, EC 1.2.4.2). Catalysed by 2-oxoglutarate dehydrogenase E1 component: 117944838, ogdhb (117959131), ogdhl (117960615).
3-Carboxy-1-hydroxypropyl-ThPP + Enzyme N6-(lipoyl)lysine <=> [Dihydrolipoyllysine-residue succinyltransferase] S-succinyldihydrolipoyllysine + Thiamin diphosphate (R03316, EC 1.2.4.2). Catalysed by 2-oxoglutarate dehydrogenase E1 component: 117944838, ogdhb, ogdhl.
Links Thiamin diphosphate + 3-Methyl-2-oxobutanoic acid and 2-Methyl-1-hydroxypropyl-ThPP. 3-Methyl-2-oxobutanoic acid + Thiamin diphosphate <=> 2-Methyl-1-hydroxypropyl-ThPP + CO2 (R07599, EC 1.2.4.4). Catalysed by 2-oxoisovalerate dehydrogenase E1 component subunit alpha: bckdha (117942219); 2-oxoisovalerate dehydrogenase E1 component subunit beta: bckdhb (117946367).
Links 2-Methyl-1-hydroxypropyl-ThPP + Enzyme N6-(lipoyl)lysine and Thiamin diphosphate + [Dihydrolipoyllysine-residue (2-methylpropanoyl)transferase] S-(2-methylpropanoyl)dihydrolipoyllysine. 2-Methyl-1-hydroxypropyl-ThPP + Enzyme N6-(lipoyl)lysine <=> [Dihydrolipoyllysine-residue (2-methylpropanoyl)transferase] S-(2-methylpropanoyl)dihydrolipoyllysine + Thiamin diphosphate (R07600, EC 1.2.4.4). Catalysed by 2-oxoisovalerate dehydrogenase E1 component subunit alpha: bckdha; 2-oxoisovalerate dehydrogenase E1 component subunit beta: bckdhb.
Links Thiamin diphosphate + 4-Methyl-2-oxopentanoate and 3-Methyl-1-hydroxybutyl-ThPP. 4-Methyl-2-oxopentanoate + Thiamin diphosphate <=> 3-Methyl-1-hydroxybutyl-ThPP + CO2 (R07601, EC 1.2.4.4). Catalysed by 2-oxoisovalerate dehydrogenase E1 component subunit alpha: bckdha; 2-oxoisovalerate dehydrogenase E1 component subunit beta: bckdhb.
Links 3-Methyl-1-hydroxybutyl-ThPP + Enzyme N6-(lipoyl)lysine and Thiamin diphosphate + [Dihydrolipoyllysine-residue (2-methylpropanoyl)transferase] S-(3-methylbutanoyl)dihydrolipoyllysine. 3-Methyl-1-hydroxybutyl-ThPP + Enzyme N6-(lipoyl)lysine <=> [Dihydrolipoyllysine-residue (2-methylpropanoyl)transferase] S-(3-methylbutanoyl)dihydrolipoyllysine + Thiamin diphosphate (R07602, EC 1.2.4.4). Catalysed by 2-oxoisovalerate dehydrogenase E1 component subunit alpha: bckdha; 2-oxoisovalerate dehydrogenase E1 component subunit beta: bckdhb.
Links Thiamin diphosphate + (S)-3-Methyl-2-oxopentanoic acid and 2-Methyl-1-hydroxybutyl-ThPP. (S)-3-Methyl-2-oxopentanoic acid + Thiamin diphosphate <=> 2-Methyl-1-hydroxybutyl-ThPP + CO2 (R07603, EC 1.2.4.4). Catalysed by 2-oxoisovalerate dehydrogenase E1 component subunit alpha: bckdha; 2-oxoisovalerate dehydrogenase E1 component subunit beta: bckdhb.
Links 2-Methyl-1-hydroxybutyl-ThPP + Enzyme N6-(lipoyl)lysine and Thiamin diphosphate + [Dihydrolipoyllysine-residue (2-methylpropanoyl)transferase] S-(2-methylbutanoyl)dihydrolipoyllysine. 2-Methyl-1-hydroxybutyl-ThPP + Enzyme N6-(lipoyl)lysine <=> [Dihydrolipoyllysine-residue (2-methylpropanoyl)transferase] S-(2-methylbutanoyl)dihydrolipoyllysine + Thiamin diphosphate (R07604, EC 1.2.4.4). Catalysed by 2-oxoisovalerate dehydrogenase E1 component subunit alpha: bckdha; 2-oxoisovalerate dehydrogenase E1 component subunit beta: bckdhb.
Thiamin diphosphate + 2-Oxoadipate => 4-Carboxy-1-hydroxybutyryl-ThPP. 2-Oxoadipate + Thiamin diphosphate <=> 4-Carboxy-1-hydroxybutyryl-ThPP + CO2 (R13166, EC 1.2.4.-). Catalysed by 2-oxoadipate dehydrogenase E1 component: dhtkd1 (117949413).
4-Carboxy-1-hydroxybutyryl-ThPP + Enzyme N6-(lipoyl)lysine <=> [Dihydrolipoyllysine-residue succinyltransferase] S-glutaryldihydrolipoyllysine + Thiamin diphosphate (R13167, EC 1.2.4.-). Catalysed by 2-oxoadipate dehydrogenase E1 component: dhtkd1.
[Dihydrolipoyllysine-residue succinyltransferase] S-glutaryldihydrolipoyllysine => Enzyme N6-(dihydrolipoyl)lysine + Glutaryl-CoA. Glutaryl-CoA + Enzyme N6-(dihydrolipoyl)lysine <=> CoA + [Dihydrolipoyllysine-residue succinyltransferase] S-glutaryldihydrolipoyllysine (R02571, EC 2.3.1.61). Catalysed by 2-oxoglutarate dehydrogenase E2 component (dihydrolipoamide succinyltransferase): dlst (117935455), 117961637.
[Dihydrolipoyllysine-residue succinyltransferase] S-succinyldihydrolipoyllysine => Succinyl-CoA + Enzyme N6-(dihydrolipoyl)lysine. Succinyl-CoA + Enzyme N6-(dihydrolipoyl)lysine <=> CoA + [Dihydrolipoyllysine-residue succinyltransferase] S-succinyldihydrolipoyllysine (R02570, EC 2.3.1.61). Catalysed by 2-oxoglutarate dehydrogenase E2 component (dihydrolipoamide succinyltransferase): dlst, 117961637.
Lipoyl-AMP => Enzyme N6-(lipoyl)lysine. Lipoyl-AMP + Lipoyl-carrier protein E2 <=> Enzyme N6-(lipoyl)lysine + AMP (R12450). Catalysed by lipoyltransferase 1: lipt1.

[Modules complete in this genome]
Glycine cleavage system (M00621)
Pyruvate oxidation, pyruvate => acetyl-CoA (M00307)
